Heme O biosynthesis in Paragemmobacter aquarius

Class: Porphyrin-containing compound metabolism. Proteins placed by automatic annotation (unreviewed entries).

Sub-pathway: heme O from protoheme
Step 1 of 1: heme o synthase (EC 2.5.1.141). Genes: ctaB (HYN69_06465, A0A2S0UK66)
  heme b + (2E,6E)-farnesyl diphosphate + H2O = Fe(II)-heme o + diphosphate [RHEA:28070]
